A KEGG organism pathway
Organism: Colius striatus (speckled mousebird) (Eukaryotes > Animals > Birds > other Telluraves)
Genes are placed on KEGG's reference pathway by orthology. The organism may not use every step.

## Reaction sequence 1
1. 1-Phosphatidyl-D-myo-inositol => (GlcNAc)1 (Ino-P)1. UDP-N-acetyl-D-glucosamine + 1-Phosphatidyl-D-myo-inositol <=> UDP + G00143 (R05916, EC 2.4.1.198). Catalysed by phosphatidylinositol N-acetylglucosaminyltransferase subunit A: PIGA (104559712); phosphatidylinositol N-acetylglucosaminyltransferase subunit H: PIGH (104554447); phosphatidylinositol N-acetylglucosaminyltransferase subunit Q: PIGQ (104550321); phosphatidylinositol N-acetylglucosaminyltransferase subunit P: PIGP (104552774); dolichol phosphate-mannose biosynthesis regulatory protein: DPM2 (104563709); phosphatidylinositol N-acetylglucosaminyltransferase subunit Y: PIGY (104561528).
2. (GlcNAc)1 (Ino-P)1 => (GlcN)1 (Ino-P)1. G00143 + H2O <=> G00144 + Acetate (R05917, EC 3.5.1.89). Catalysed by N-acetylglucosaminylphosphatidylinositol deacetylase: PIGL (104560195).
3. (GlcN)1 (Ino-P)1 => (GlcN)1 (Ino(acyl)-P)1. G00144 + Palmitoyl-CoA <=> G00145 + CoA (R05918, EC 2.3.-.-). Catalysed by glucosaminylphosphatidylinositol acyltransferase: PIGW (104549108).
4. (GlcN)1 (Ino(acyl)-P)1 => (GlcN)1 (Ino(acyl)-P)1 (Man)1. Dolichyl phosphate D-mannose + G00145 <=> Dolichyl phosphate + G00146 (R05919, EC 2.4.1.-). Catalysed by GPI mannosyltransferase 1 subunit M: PIGM (104559273); GPI mannosyltransferase 1 subunit X: PIGX (104551100).
5. (GlcN)1 (Ino(acyl)-P)1 (Man)1 <=> (GlcN)1 (Ino(acyl)-P)1 (Man)2. G00146 + Dolichyl phosphate D-mannose <=> G13128 + Dolichyl phosphate (R12350, EC 2.4.1.-). Catalysed by GPI mannosyltransferase 2: PIGV (104554983).
6. (GlcN)1 (Ino(acyl)-P)1 (Man)2 <=> (GlcN)1 (Ino(acyl)-P)1 (Man)2 (EtN)1 (P)1. G13128 + Phosphatidylethanolamine <=> G00148 + 1,2-Diacyl-sn-glycerol (R12351, EC 2.7.-.-). Catalysed by GPI ethanolamine phosphate transferase 1: PIGN (104561925).
7. (GlcN)1 (Ino(acyl)-P)1 (Man)2 (EtN)1 (P)1 => (GlcN)1 (Ino(acyl)-P)1 (Man)3 (EtN)1 (P)1. Dolichyl phosphate D-mannose + G00148 <=> Dolichyl phosphate + G00149 (R05922, EC 2.4.1.-). Catalysed by GPI mannosyltransferase 3: PIGB (104556633).
8. (GlcN)1 (Ino(acyl)-P)1 (Man)3 (EtN)1 (P)1 => (GlcN)1 (Ino(acyl)-P)1 (Man)3 (EtN)2 (P)2. Phosphatidylethanolamine + G00149 <=> 1,2-Diacyl-sn-glycerol + G13044 (R08107, EC 2.7.-.-). Catalysed by GPI ethanolamine phosphate transferase 2/3 subunit F: PIGF (104550862); GPI ethanolamine phosphate transferase 3 subunit O: PIGO (104552689).
9. (GlcN)1 (Ino(acyl)-P)1 (Man)3 (EtN)2 (P)2 => (GlcN)1 (Ino(acyl)-P)1 (Man)3 (EtN)3 (P)3. Phosphatidylethanolamine + G13044 <=> 1,2-Diacyl-sn-glycerol + G13152 (R12702, EC 2.7.-.-). Catalysed by GPI ethanolamine phosphate transferase 2/3 subunit F: PIGF; ethanolamine phosphate transferase 2 subunit G: PIGG (104550506).

## Reaction sequence 2 (genes listed for only part of it)
1. C22970 => C22971. C22970 + H2O <=> C22971 + Hexadecanoic acid (R13398, EC 3.-.-.-). Catalysed by GPI inositol-deacylase: PGAP1 (104556605).
2. C22971 => C22963. C22971 + H2O <=> C22963 + Ethanolamine phosphate (R13399, EC 3.1.-.-). Catalysed by ethanolamine phosphate phosphodiesterase: MPPE1 (104558508).
3. C22963 => C22964. Reaction R13394. No gene is listed for this step.
4. C22964 => C22965. C22964 + Stearoyl-CoA <=> C22965 + CoA (R13396, EC 2.3.1.-). Catalysed by post-GPI attachment to proteins factor 2: PGAP2 (104554226).

## Further reactions
* (GlcN)1 (Ino-P)1 => 6-(alpha-D-glucosaminyl)-1D-myo-inositol. G00144 + H2O <=> 6-(alpha-D-glucosaminyl)-1D-myo-inositol + Phosphatidate (R06623, EC 3.1.4.50). Catalysed by glycosylphosphatidylinositol phospholipase D: GPLD1 (104554877).
* Dolichyl phosphate D-mannose + (GlcN)1 (Ino(acyl)-P)1 (Man)3 (EtN)1 (P)1 => (GlcN)1 (Ino(acyl)-P)1 (Man)4 (EtN)1 (P)1. Dolichyl phosphate D-mannose + G00149 <=> Dolichyl phosphate + G00140 (R07129, EC 2.4.1.-). Catalysed by GPI mannosyltransferase 4: PIGZ (104549420).
* (GlcN)1 (Ino(acyl)-P)1 (Man)4 (EtN)1 (P)1 + Phosphatidylethanolamine => (GlcN)1 (Ino(acyl)-P)1 (Man)4 (EtN)2 (P)2. Phosphatidylethanolamine + G00140 <=> 1,2-Diacyl-sn-glycerol + G00141 (R05923, EC 2.7.-.-). Catalysed by GPI ethanolamine phosphate transferase 2/3 subunit F: PIGF; GPI ethanolamine phosphate transferase 3 subunit O: PIGO.
* (GlcN)1 (Ino(acyl)-P)1 (Man)4 (EtN)2 (P)2 + Phosphatidylethanolamine => (GlcN)1 (Ino(acyl)-P)1 (Man)4 (EtN)3 (P)3. Phosphatidylethanolamine + G00141 <=> 1,2-Diacyl-sn-glycerol + G00151 (R05924, EC 2.7.-.-). Catalysed by GPI ethanolamine phosphate transferase 2/3 subunit F: PIGF; ethanolamine phosphate transferase 2 subunit G: PIGG.
* C22972 => Hexadecanoic acid + C22966. C22972 + H2O <=> C22966 + Hexadecanoic acid (R12687, EC 3.-.-.-). Catalysed by GPI inositol-deacylase: PGAP1.
* (GlcN)1 (Man)3 (EtN)2 (P)2 (protein)1 (Ino-P)1 => (GalNAc)1 (GlcN)1 (Man)3 (EtN)2 (P)2 (protein)1 (Ino-P)1. UDP-N-acetyl-D-galactosamine + G13046 <=> UDP + G13350 (R13390). Catalysed by post-GPI attachment to proteins factor 4: PGAP4 (104550308).

## Other genes on the map
* PIGK (104550755): LOW QUALITY PROTEIN: GPI-anchor transamidase [K05290]
* PIGS (104556928): LOW QUALITY PROTEIN: GPI transamidase component PIG-S [K05291]
* PIGT (104557770): GPI transamidase component PIG-T [K05292]
* PIGU (104563960): phosphatidylinositol glycan anchor biosynthesis class U protein [K05293]

Name of this pathway: Glycosylphosphatidylinositol (GPI)-anchor biosynthesis - Colius striatus (speckled mousebird)
KEGG pathway csti00563
Class: Metabolism > Glycan biosynthesis and metabolism

Cell surface proteins can be attached to the cell membrane via the glycolipid structure called glycosylphosphatidylinositol (GPI) anchor. Hundreds of GPI-anchored proteins have been identified in many eukaryotes ranging from protozoa and fungi to mammals. All protein-linked GPI anchors share a common core structure, characterized by the substructure Man (a1-4) GlcN (a1-6) myo-inositol-1P-lipid. Biosynthesis of GPI anchors proceeds in three stages: (i) preassembly of a GPI precursor in the ER membrane, (ii) attachment of the GPI to the C-terminus of a newly synthesized protein in the lumen of the ER, and (iii) lipid remodeling and/or carbohydrate side-chain modifications in the ER and the Golgi. Defects of GPI anchor biosynthesis gene result in a genetic disorder, paroxysmal nocturnal hemoglobinuria.
